Organism: Lonicera japonica
Source: MapMan bin assignment (PLAZA 5.0)

Uridylyltransferase (2):
Lj8C79T13, Lj1C943T2

Uridylyltransferase (1):
Lj7A525G51

MapMan bin: RNA processing > mRNA silencing > miRNA pathway > miRNA uridylation and cytidylation
Identifier: 16.9.2.9
Parent bin: RNA processing > mRNA silencing > miRNA pathway
Child terms with annotated genes: RNA processing > mRNA silencing > miRNA pathway > miRNA uridylation and cytidylation > uridylyltransferase (HESO1) (2); RNA processing > mRNA silencing > miRNA pathway > miRNA uridylation and cytidylation > uridylyltransferase (URT1) (1)
